Isoleucine, leucine, valine biosynthesis in Candidatus Endolissoclinum faulkneri L2

Genome GCF_000319385.1 (Alphaproteobacteria); 2 of 11 orthologous groups present.

- IlvE, Branched-chain amino acid aminotransferase (COG0115; EC 2.6.1.42): A1OE_RS02010 (WP_044283373.1, 287 aa)
- AspB, Alanine aminotransferase (COG0436; EC 2.6.1.2): A1OE_RS01345 (WP_015088158.1, 379 aa), A1OE_RS03595 (WP_015089036.1, 401 aa)
Not found in this genome: IlvA (COG1171), IlvB (COG0028), IlvH (COG0440), IlvC (COG0059), IlvD (COG0129), LeuA (COG0119), LeuC (COG0065), LeuD (COG0066), TyrB (COG1448)
